# DNA damage response > nucleotide excision repair (NER) > global genome nucleotide excision repair (GG-NER) > UV-damaged DNA-binding protein (UV-DDB) heterodimer > ubiquitination complex adapter component DDB1

Organism: Glycine max
Source: MapMan bin assignment (MapMan store resource 533)

Genes assigned to this bin (2):
- glyma.05g171400
- glyma.12g078400

Identifier: 14.6.1.3.1
Parent bin: DNA damage response > nucleotide excision repair (NER) > global genome nucleotide excision repair (GG-NER) > UV-damaged DNA-binding protein (UV-DDB) heterodimer
